Glycosylphosphatidylinositol-anchor biosynthesis in Sorghum bicolor

Class: Glycolipid biosynthesis. Proteins placed by automatic annotation (unreviewed entries).

Other members. Genes: SORBI_3001G520200 (C5WZY2), SORBI_3002G103600 (C5X3H6), SORBI_3002G131400 (C5X5U0), SORBI_3003G394500 (C5XFI1), SORBI_3003G181700 (C5XMV5), SORBI_3003G055900 (C5XNI8), SORBI_3004G319900 (C5XTN6), SORBI_3004G193300 (C5XVS4), SORBI_3004G219100 (C5XXS6), SORBI_3004G277200 (C5Y0U1), SORBI_3006G120700 (C5YAR1), SORBI_3008G152700 (C5YR06), SORBI_3006G268300 (A0A1B6PP60), SORBI_3003G114400 (A0A1B6Q2N8), SORBI_3009G058500 (A0A1Z5R136), SORBI_3004G084500 (A0A1Z5RLF9)
